Creatine biosynthesis in Nyctibius grandis

Class: Amine and polyamine biosynthesis. Proteins placed by automatic annotation (unreviewed entries).

Sub-pathway: creatine from L-arginine and glycine
Step 1 of 2: glycine amidinotransferase (EC 2.1.4.1). Genes: Gatm (NYCGRA_R05984, A0A7L2GDP8)
  L-arginine + glycine = guanidinoacetate + L-ornithine [RHEA:13201]
